Organism: Gossypium hirsutum
Source: MapMan bin assignment (PLAZA 5.0)

Complex (20):
Gohir.A01G003585, Gohir.A03G198500, Gohir.A04G068400, Gohir.A05G164900, Gohir.A06G173500, Gohir.A06G209300, Gohir.A09G071000, Gohir.A10G020300, Gohir.A10G191000, Gohir.A11G323000, Gohir.D01G003400, Gohir.D02G219900, Gohir.D04G106900, Gohir.D05G167900, Gohir.D06G183500, Gohir.D06G211700, Gohir.D09G070800, Gohir.D10G021100, Gohir.D10G198700, Gohir.D11G342100

Complex (9):
Gohir.A03G000027, Gohir.D03G176700, Gohir.D09G246700, Gohir.D13G182000, Gohir.D13G181800, Gohir.A09G246100, Gohir.D01G065700, Gohir.A01G078600, Gohir.A11G310500

Complex (43):
Gohir.D08G265200, Gohir.A05G133300, Gohir.A06G075400, Gohir.A03G029800, Gohir.A10G202200, Gohir.D05G029300, Gohir.D10G004800, Gohir.A10G004800, Gohir.D02G098700, Gohir.A07G009700, Gohir.D10G210400, Gohir.D06G068600, Gohir.D05G288200, Gohir.A06G190100, Gohir.A03G167400, Gohir.D07G220500, Gohir.D04G005200, Gohir.A07G013800, Gohir.A06G070000, Gohir.D06G074300, Gohir.A07G150100, Gohir.A02G083400, Gohir.D07G013600, Gohir.A07G214000, Gohir.D07G010000,
Gohir.D03G138700, Gohir.A05G287100, Gohir.D10G064200, Gohir.A13G194300, Gohir.D05G187600, Gohir.A05G382800, Gohir.A05G184800, Gohir.A08G244300, Gohir.D04G032400, Gohir.D02G190500, Gohir.D06G198500, Gohir.D07G156400, Gohir.D13G200100, Gohir.D05G135200, Gohir.A10G196700, Gohir.D10G203800, Gohir.A05G027400, Gohir.A10G062500

VPS4-VTA1 complex (12):
Gohir.A01G084800, Gohir.A04G011700, Gohir.A05G081900, Gohir.A07G109300, Gohir.A08G004700, Gohir.A09G094800, Gohir.D01G071200, Gohir.D05G084800, Gohir.D05G374900, Gohir.D07G113100, Gohir.D08G015000, Gohir.D09G094700

Factor (32):
Gohir.A07G009800, Gohir.A03G147400, Gohir.D11G217300, Gohir.A03G097101, Gohir.D06G069532, Gohir.A09G082701, Gohir.D13G071300, Gohir.D06G113600, Gohir.A05G028400, Gohir.D06G060500, Gohir.A11G170900, Gohir.A05G248700, Gohir.D12G142000, Gohir.D02G170600, Gohir.A06G070866, Gohir.D11G177900, Gohir.A07G006400, Gohir.A06G070833, Gohir.A05G130500, Gohir.A06G109400, Gohir.D02G115600, Gohir.A13G053800, Gohir.A12G138000, Gohir.A06G062200, Gohir.D09G082600,
Gohir.A11G206400, Gohir.D07G010100, Gohir.D05G129900, Gohir.D03G063500, Gohir.D05G030000, Gohir.D05G250500, Gohir.D07G005600

MapMan bin: Vesicle trafficking > endocytic trafficking > ESCRT-mediated sorting
Identifier: 22.4.1
Parent bin: Vesicle trafficking > endocytic trafficking
Child terms with annotated genes: Vesicle trafficking > endocytic trafficking > ESCRT-mediated sorting > ESCRT-I complex (20); Vesicle trafficking > endocytic trafficking > ESCRT-mediated sorting > ESCRT-II complex (9); Vesicle trafficking > endocytic trafficking > ESCRT-mediated sorting > ESCRT-III complex (43); Vesicle trafficking > endocytic trafficking > ESCRT-mediated sorting > VPS4-VTA1 ESCRT-disassembly complex (12); Vesicle trafficking > endocytic trafficking > ESCRT-mediated sorting > ESCRT-regulatory factor (ISTL) (32)
